Organism: Clohesyomyces aquaticus. Proteins placed by automatic annotation (unreviewed entries).

Member: glutathione gamma-glutamate hydrolase (EC 3.4.19.13); gamma-glutamyltransferase (EC 2.3.2.2). Genes: BCR34DRAFT_497993 (A0A1Y1YDQ6)
  glutathione + H2O = L-cysteinylglycine + L-glutamate [RHEA:28807]
  an N-terminal (5-L-glutamyl)-[peptide] + an alpha-amino acid = 5-L-glutamyl amino acid + an N-terminal L-alpha-aminoacyl-[peptide] [RHEA:23904]
  an S-substituted glutathione + H2O = an S-substituted L-cysteinylglycine + L-glutamate [RHEA:59468]

Pathway: glutathione metabolism (sulfur metabolism) in Clohesyomyces aquaticus.
